A KEGG organism pathway
Organism: Veillonella atypica (Prokaryotes > Bacteria > other Bacillota > Veillonella)
The steps and any description are KEGG's general ones. This genome's genes are matched to them by orthology.

[Interactions and regulation (reference wiring, genes placed by orthology)]
  B7L28_04860 [acrA] binds B7L28_04855 [acrB].
  The complex of B7L28_04860 [acrA] + B7L28_04855 [acrB] binds B7L28_02720 [tolC].
  B7L28_02770 [lpxA] activates KDO2-lipid A.

[Genes]
  B7L28_05105: N-acetylmuramoyl-L-alanine amidase [K01448; EC 3.5.1.28]
  B7L28_02115: peptidase S1 [K04771; EC 3.4.21.107]
  B7L28_04860: efflux transporter periplasmic adaptor subunit [K03585]
  B7L28_04855: hydrophobe/amphiphile efflux-1 family RND transporter [K18138]
  B7L28_02720: transporter [K12340]
  B7L28_02770: acyl-[acyl-carrier-protein]--UDP-N-acetylglucosamine O-acyltransferase [K00677; EC 2.3.1.129]

This pathway is Cationic antimicrobial peptide (CAMP) resistance - Veillonella atypica.
KEGG pathway vat01503
Class: Human Diseases > Drug resistance: antimicrobial
